Organism: Chitinophaga polysaccharea. Proteins placed by automatic annotation (unreviewed entries).

Sub-pathway: (R)-pantoate from 3-methyl-2-oxobutanoate
Step 1 of 2: 3-methyl-2-oxobutanoate hydroxymethyltransferase (EC 2.1.2.11). Genes: panB (FHW36_102179, A0A561PWC9)
  (6R)-5,10-methylene-5,6,7,8-tetrahydrofolate + 3-methyl-2-oxobutanoate + H2O = 2-dehydropantoate + (6S)-5,6,7,8-tetrahydrofolate [RHEA:11824]

Sub-pathway: beta-alanine from L-aspartate
Step 1 of 1: aspartate 1-decarboxylase (EC 4.1.1.11). Genes: panD (FHW36_102183, A0A561PWF3)
  L-aspartate + H(+) = beta-alanine + CO2 [RHEA:19497]

Sub-pathway: (R)-pantothenate from (R)-pantoate and beta-alanine
Step 1 of 1: pantoate--beta-alanine ligase (AMP-forming) (EC 6.3.2.1). Genes: panC (FHW36_102184, A0A561PWI0)
  (R)-pantoate + beta-alanine + ATP = (R)-pantothenate + AMP + diphosphate + H(+) [RHEA:10912]

Pathway: (R)-pantothenate biosynthesis (cofactor biosynthesis) in Chitinophaga polysaccharea.
